Terpenoid backbone biosynthesis in unclassified Muribaculaceae (metagenomic species pangenome msp_1272)
Subsystem of Gut microbiome atlas model msp_1272, a genome-scale metabolic model of unclassified Muribaculaceae (metagenomic species pangenome msp_1272). It holds 12 reactions.
The model file names no subsystems; reactions are grouped by the subsystem or pathway that their identifiers have in BiGG, VMH, KEGG or MetaCyc, so a group may be only a fragment of its pathway.

1. (R)-Mevalonate:NAD+ oxidoreductase (CoA-acetylating), EC 1.1.1.88
   2 NAD + CoA + Mevalonic acid <-> 2 NADH + 2 H+ + HMG-CoA  (cytosol)

2. ATP:(R)-mevalonate 5-phosphotransferase, EC 2.7.1.36
   ATP + Mevalonic acid -> ADP + 5-phosphomevalonate  (cytosol)

3. ATP:(R)-5-phosphomevalonate phosphotransferase, EC 2.7.4.2
   ATP + 5-phosphomevalonate <-> ADP + 5-diphosphomevalonate  (cytosol)

4. ATP:(R)-5-diphosphomevalonate carboxy-lyase (dehydrating), EC 4.1.1.33
   ATP + 5-diphosphomevalonate -> ADP + Phosphate + CO2 + Isopentenyldiphosphate  (cytosol)

5. Isopentenyl-diphosphate delta3-delta2-isomerase, EC 5.3.3.2
   Isopentenyldiphosphate <-> DMAPP  (cytosol)

6. Dimethylallyl-diphosphate:isopentenyl-diphosphate, EC 2.5.1.1, 2.5.1.10, 2.5.1.29
   Isopentenyldiphosphate + DMAPP -> PPi + Geranyldiphosphate  (cytosol)

7. Geranyl-diphosphate:isopentenyl-diphosphate geranyltrans-transferase, EC 2.5.1.1, 2.5.1.10, 2.5.1.29
   Isopentenyldiphosphate + Geranyldiphosphate -> PPi + Farnesyldiphosphate  (cytosol)

8. decaprenyl synthase, EC 2.5.1.91
   7 Isopentenyldiphosphate + Farnesyldiphosphate -> 7 PPi + all trans Decaprenyl diphosphate  (cytosol)

9. di-trans,poly-cis-Decaprenyl-diphosphate:isopentenyl-diphosphate, EC 2.5.1.31
   7 Isopentenyldiphosphate + trans,trans,cis-Geranylgeranyl diphosphate -> 7 PPi + Bactoprenyl diphosphate  (cytosol)

10. (E)-4-hydroxy-3-methylbut-2-en-1-yl-diphosphate:oxidized ferredoxinoxidoreductase (hydrating), EC 1.17.7.1
   2-C-methyl-D-erythritol2-4-cyclodiphosphate + 2 Reducedferredoxin <-> H2O + 1-Hydroxy-2-methyl-2-butenyl 4-diphosphate + 2 Oxidizedferredoxin  (cytosol)

11. isopentenyl-diphosphate:NAD(P)+ oxidoreductase, EC 1.17.1.2
   NADPH + H+ + 1-Hydroxy-2-methyl-2-butenyl 4-diphosphate -> H2O + NADP + Isopentenyldiphosphate  (cytosol)

12. 1-hydroxy-2-methyl-2-(E)-butenyl 4-diphosphate reductase (dmpp), EC 1.17.1.2
   NADH + H+ + 1-Hydroxy-2-methyl-2-butenyl 4-diphosphate -> H2O + NAD + DMAPP  (cytosol)